Gut microbiome atlas model msp_0177: Amino sugar and nucleotide sugar metabolism
Organism: unclassified Lachnoclostridium (metagenomic species pangenome msp_0177)
14 reactions.
The model file names no subsystems; reactions are grouped by the subsystem or pathway that their identifiers have in BiGG, VMH, KEGG or MetaCyc, so a group may be only a fragment of its pathway.

- H2O + Chitobiose → 2 N-Acetyl-D-glucosamine in the cytosol. Hexosaminidase (EC 3.2.1.52), no gene assigned.
- D-Glucosamine1-phosphate ⇌ D-Glucosamine phosphate in the cytosol. D-Glucosamine 1-phosphate 1,6-phosphomutase (EC 5.4.2.10, 5.4.2.2), no gene assigned.
- H2O + D-Glucosamine phosphate ⇌ NH3 + D-fructose-6-phosphate in the cytosol. D-Glucosamine-6-phosphate ketol-isomerase(deaminating) (EC 3.5.99.6), no gene assigned.
- CDP-glucose → H2O + CDP-4-dehydro-6-deoxy-D-glucose in the cytosol. CDPglucose 4,6-hydro-lyase (EC 4.2.1.45), no gene assigned.
- NADH + H+ + CDP-4-dehydro-6-deoxy-D-glucose → H2O + NAD + CDP-4-dehydro-3,6-dideoxy-D-glucose in the cytosol. CDP-4-dehydro-3,6-dideoxy-D-glucose:NAD+ 3-oxydoreductase (EC 1.17.1.1), no gene assigned.
- NADPH + H+ + CDP-4-dehydro-6-deoxy-D-glucose → H2O + NADP + CDP-4-dehydro-3,6-dideoxy-D-glucose in the cytosol. CDP-4-dehydro-3,6-dideoxy-D-glucose:NADP+ 3-oxydoreductase (EC 1.17.1.1), no gene assigned.
- Acetyl-CoA + D-Glucosamine1-phosphate → CoA + H+ + N-Acetyl-D-glucosamine1-phosphate in the cytosol. Acetyl-CoA:D-glucosamine-1-phosphate N-acetyltransferase (EC 2.3.1.157, 2.3.1.4), no gene assigned.
- UTP + N-Acetyl-D-glucosamine1-phosphate ⇌ PPi + UDP-N-acetylglucosamine in the cytosol. UTP:N-acetyl-alpha-D-glucosamine-1-phosphate uridylyltransferase (EC 2.7.7.23), no gene assigned.
- UDP-N-acetylglucosamine + Phosphoenolpyruvate ⇌ Phosphate + H+ + UDP-N-acetylglucosamine enolpyruvate in the cytosol. Phosphoenolpyruvate:UDP-N-acetyl-D-glucosamine (EC 2.5.1.7), no gene assigned.
- NADH + H+ + UDP-N-acetylglucosamine enolpyruvate → NAD + UDP-MurNAc in the cytosol. UDP-N-acetylmuramate:NADP+ oxidoreductase (EC 1.1.1.158), no gene assigned.
- NADPH + H+ + UDP-N-acetylglucosamine enolpyruvate → NADP + UDP-MurNAc in the cytosol. UDP-N-acetylmuramate:NADP+ oxidoreductase (EC 1.1.1.158), no gene assigned.
- N-Acetylmuramate + Protein N-pros-phosphohistidine ⇌ Protein histidine + MurNAc 6-phosphate in the cytosol. Protein-N(pai)-phosphohistidine:sugar N(pai)-phosphotransferase (EC 2.7.1.69), no gene assigned.
- H2O + MurNAc 6-phosphate → D-Lactate + N-Acetyl-D-glucosamine 6-phosphate in the cytosol. N-acetylmuramate 6-phosphate hydrolase (EC 4.2.1.126), no gene assigned.
- H2O + N-Acetyl-D-glucosamine 6-phosphate → Acetate + D-Glucosamine phosphate in the cytosol. N-Acetyl-D-glucosamine-6-phosphate amidohydrolase (EC 3.5.1.25), no gene assigned.